Urea cycle in Lactobacillus paracasei subsp paracasei Lpp46
Subsystem of AGORA2 Lactobacillus paracasei subsp paracasei Lpp46, a genome-scale metabolic model of Lactobacillus paracasei subsp paracasei Lpp46, version 2.01. It holds 6 reactions and 11 genes.
Reactions are grouped by the subsystem they have in other AGORA2 strains.

1. Arginase (ARGN), EC 3.5.3.1
   L-arginine + H2O → Ornithine + Urea  (cytoplasm)

2. L Citrulline N5 carbamoyldihydrolase (CITRH)
   L-citrulline + H2O + 2 H+ ⇌ CO2 + Ammonium + Ornithine  (cytoplasm)
   Genes: WP_003583296.1

3. Glycine Amidinotransferase, Cytosolic (GLYAMDTRc), EC 2.1.4.1
   L-arginine + Glycine ⇌ guanidinoacetic acid + Ornithine  (cytoplasm)
   Genes: LPP46_RS01920 or WP_003568020.1 or WP_003573477.1 or LPP46_RS12125

4. Ornithine Decarboxylase (ORNDC), EC 4.1.1.17
   H+ + Ornithine → CO2 + Putrescine  (cytoplasm)
   Genes: LPP46_RS0113495 or WP_003575359.1 or LPP46_RS0113490 or WP_032800906.1 or LPP46_RS11680 or WP_016386453.1

5. Spermidine Synthase (SPMS), EC 2.5.1.16
   S-Adenosylmethioninamine + Putrescine → 5-Methylthioadenosine + H+ + Spermidine  (cytoplasm)

6. L-Glutamate 5-Semialdehyde Dehydratase (Spontaneous) (G5SADs)
   L-Glutamate 5-semialdehyde → 1-Pyrroline-5-carboxylate + H2O + H+  (cytoplasm)

Genes: WP_003583296.1, LPP46_RS01920, WP_003568020.1, WP_003573477.1, LPP46_RS12125, LPP46_RS0113495, WP_003575359.1, LPP46_RS0113490, WP_032800906.1, LPP46_RS11680, WP_016386453.1